Brassinosteroid biosynthesis in Papaver somniferum

Class: Plant hormone biosynthesis. Proteins placed by automatic annotation (unreviewed entries).

Member: 3-oxo-5alpha-steroid 4-dehydrogenase (NADP(+)) (EC 1.3.1.22). Genes: C5167_044305 (A0A4Y7L893)
  a 3-oxo-5alpha-steroid + NADP(+) = a 3-oxo-Delta(4)-steroid + NADPH + H(+) [RHEA:54384]
